MapMan bin: Coenzyme metabolism > coenzyme A biosynthesis > phosphopantothenoylcysteine synthetase
Species: Micromonas commoda
Database: MapMan bin assignment (PLAZA 5.0)
Identifier: 7.4.3
Parent bin: Coenzyme metabolism > coenzyme A biosynthesis

Genes assigned to this bin (1):
- MCO09G707
